Unassigned in Escherichia coli MS 79 10
Subsystem of AGORA2 Escherichia coli MS 79 10, a genome-scale metabolic model of Escherichia coli MS 79 10, version 2.01. It holds 5 reactions and 3 genes.

- ATP + H+ + Propionate → Propinol adenylate + Diphosphate in the cytosol. Propanoate:CoA ligase (AMP-forming) irreversible, encoded by HMPREF9349_RS17700.
- Propinol adenylate + CoA ⇌ AMP + H+ + Propanoyl-CoA in the cytosol. Propinol Adenylate:Coa Ligase (AMP-Forming) Ec:6.2.1.17 Ec:6.2.1.1, encoded by HMPREF9349_RS17700.
- ATP + D-glycerate → 3-Phospho-D-glycerate + ADP + H+ in the cytosol. ATP:(R)-Glycerate 3-Phosphotransferase Ec:2.7.1.31, encoded by HMPREF9349_RS09250.
- Isocitrate + NADP+ ⇌ oxalatosuccinate(3-) + H+ + NADPH in the cytosol. Isocitrate:NADP+ Oxidoreductase (Decarboxylating) Ec:1.1.1.42, encoded by HMPREF9349_RS03775.
- oxalatosuccinate(3-) + H+ → 2-Oxoglutarate + CO2 in the cytosol. Oxalosuccinate:NADP+ Oxidoreductase (Decarboxylating) Ec:1.1.1.42, encoded by HMPREF9349_RS03775.